Organism: Helicobacter jaachi. Proteins placed by automatic annotation (unreviewed entries).

Member: cytochrome-c oxidase (EC 7.1.1.9). Genes: ccoN (LS71_000265, A0A4U8TC40)
  4 Fe(II)-[cytochrome c] + O2 + 8 H(+)(in) = 4 Fe(III)-[cytochrome c] + 2 H2O + 4 H(+)(out) [RHEA:11436]
Other members. Genes: ccoP (LS71_000280, A0A4U8TEV2)

Pathway: oxidative phosphorylation (energy metabolism) in Helicobacter jaachi.
